# Pinene, camphor and geraniol degradation - Halobacillus mangrovi
KEGG pathway hmn00907
Organism: Halobacillus mangrovi (Prokaryotes > Bacteria > Bacilli > Halobacillus)
The steps and any description are KEGG's general ones. This genome's genes are matched to them by orthology.
Class: Metabolism > Metabolism of terpenoids and polyketides

[Reactions]
3-Hydroxy-3-(4-methylpent-3-en-1-yl)glutaryl-CoA => 7-Methyl-3-oxo-6-octenoyl-CoA. 3-Hydroxy-3-(4-methylpent-3-en-1-yl)glutaryl-CoA <=> 7-Methyl-3-oxo-6-octenoyl-CoA + Acetate (R08090, EC 4.1.3.4). Catalysed by hydroxymethylglutaryl-CoA lyase: HM131_01630, HM131_11160.
7-Methyl-3-oxo-6-octenoyl-CoA => 5-Methylhex-4-enoyl-CoA. 7-Methyl-3-oxo-6-octenoyl-CoA + CoA <=> 5-Methylhex-4-enoyl-CoA + Acetyl-CoA (R08091, EC 2.3.1.16). Catalysed by acetyl-CoA acyltransferase: HM131_02750, HM131_07315.
5-Methyl-3-oxo-4-hexenoyl-CoA => 3-Methylcrotonyl-CoA. 5-Methyl-3-oxo-4-hexenoyl-CoA + CoA <=> 3-Methylcrotonyl-CoA + Acetyl-CoA (R08095, EC 2.3.1.16). Catalysed by acetyl-CoA acyltransferase: HM131_02750, HM131_07315.
